Pathway: Starch and sucrose metabolism - Citrobacter sp. TSA-1
KEGG pathway cib00500
Organism: Citrobacter sp. TSA-1 (Prokaryotes > Bacteria > Enterobacteria > Citrobacter)
Derived from the reference map by orthology, which does not show that the pathway is active here.
Class: Metabolism > Carbohydrate metabolism

## Glycogen biosynthesis, glucose-1P => glycogen/starch (module M00854, complete in this genome)
(1) D-Glucose 1-phosphate => UDP-glucose. UTP + D-Glucose 1-phosphate <=> Diphosphate + UDP-glucose (R00289, EC 2.7.7.9). Catalysed by UTP--glucose-1-phosphate uridylyltransferase: galF (HF677_009110), galU (HF677_010815).
(2) UDP-glucose => Amylose. Reaction R00292. No gene is listed for this step.
(3) From the substrate of step 1: D-Glucose 1-phosphate => ADP-glucose. ATP + D-Glucose 1-phosphate <=> Diphosphate + ADP-glucose (R00948, EC 2.7.7.27). Catalysed by glucose-1-phosphate adenylyltransferase: glgC (HF677_001360).
(4) ADP-glucose => Amylose. ADP-glucose + Amylose <=> ADP + Amylose (R02421, EC 2.4.1.21). Catalysed by starch synthase: glgA (HF677_001365).
(5) Amylose <=> Starch (R02110, EC 2.4.1.18). Catalysed by 1,4-alpha-glucan branching enzyme: glgB (HF677_001350).

## Glycogen degradation, glycogen => glucose-6P (module M00855, complete in this genome)
(1) Starch => D-Glucose 1-phosphate. Starch + Orthophosphate <=> Amylose + D-Glucose 1-phosphate (R02111, EC 2.4.1.1). Catalysed by glycogen phosphorylase: glgP (HF677_001370), malP (HF677_001400); 4-alpha-glucanotransferase: malQ (HF677_001405); glycogen debranching enzyme: glgX (HF677_001355).
(2) D-Glucose 1-phosphate <=> D-Glucose 6-phosphate (R08639, EC 5.4.2.2). Catalysed by phosphoglucomutase: pgm (HF677_016435).

## Further reactions
D-Glucose => D-Glucose 6-phosphate. ATP + D-Glucose <=> ADP + D-Glucose 6-phosphate (R00299, EC 2.7.1.2). Catalysed by glucokinase: glk (HF677_007065).
alpha,alpha-Trehalose => D-Glucose. alpha,alpha-Trehalose + H2O <=> 2 D-Glucose (R00010, EC 3.2.1.28). Catalysed by alpha,alpha-trehalase: treF (HF677_000995), HF677_010445.
beta-D-Glucose 1-phosphate <=> D-Glucose 6-phosphate (R11310, EC 5.4.2.6). Catalysed by beta-phosphoglucomutase: pgmB (HF677_011180).
D-Glucose 6-phosphate <=> D-Fructose 6-phosphate (R00771, EC 5.3.1.9). Catalysed by glucose-6-phosphate isomerase: pgi (HF677_022175); glucose-6-phosphate isomerase, archaeal: HF677_019795, HF677_019800.
UDP-glucose + D-Glucose 6-phosphate => alpha,alpha'-Trehalose 6-phosphate. UDP-glucose + alpha-D-Glucose 6-phosphate <=> UDP + alpha,alpha'-Trehalose 6-phosphate (R02737, EC 2.4.1.15). Catalysed by trehalose 6-phosphate synthase: otsA (HF677_009940).
alpha,alpha'-Trehalose 6-phosphate => D-Glucose + D-Glucose 6-phosphate. H2O + alpha,alpha'-Trehalose 6-phosphate <=> D-Glucose + D-Glucose 6-phosphate (R00837, EC 3.2.1.122, 3.2.1.93). Catalysed by trehalose-6-phosphate hydrolase: HF677_002965, treC (HF677_020710); maltose-6'-phosphate glucosidase: HF677_000075.
alpha,alpha'-Trehalose 6-phosphate => alpha,alpha-Trehalose. alpha,alpha'-Trehalose 6-phosphate + H2O <=> alpha,alpha-Trehalose + Orthophosphate (R02778, EC 3.1.3.12). Catalysed by trehalose 6-phosphate phosphatase: otsB (HF677_009935).
alpha,alpha-Trehalose => alpha,alpha'-Trehalose 6-phosphate. alpha,alpha-Trehalose + Protein N(pi)-phospho-L-histidine <=> alpha,alpha'-Trehalose 6-phosphate + Protein histidine (R02780, EC 2.7.1.201). Catalysed by sugar PTS system EIIA component: crr (HF677_006915); trehalose PTS system EIIBC or EIIBCA component: treB (HF677_020705).
Cellobiose => D-Glucose. Cellobiose + H2O <=> 2 D-Glucose (R00306, EC 3.2.1.21). Catalysed by beta-glucosidase: bglX (HF677_008480).
Cellobiose => 6-Phospho-beta-D-glucosyl-(1,4)-D-glucose. Protein N(pi)-phospho-L-histidine + Cellobiose <=> Protein histidine + 6-Phospho-beta-D-glucosyl-(1,4)-D-glucose (R11172, EC 2.7.1.205). Catalysed by cellobiose PTS system EIIA component: chbA (HF677_013270), HF677_022370; cellobiose PTS system EIIB component: chbB (HF677_013280), HF677_022365; cellobiose PTS system EIIC component: chbC (HF677_013275), HF677_020155, HF677_020785.
6-Phospho-beta-D-glucosyl-(1,4)-D-glucose => D-Glucose 6-phosphate + D-Glucose. 6-Phospho-beta-D-glucosyl-(1,4)-D-glucose + H2O <=> D-Glucose + D-Glucose 6-phosphate (R00839, EC 3.2.1.86). Catalysed by 6-phospho-beta-glucosidase: HF677_013260, HF677_020795; 6-phospho-beta-glucosidase: HF677_000210, bglA (HF677_004125), HF677_005155, HF677_006585.
Cellodextrin => Cellobiose + D-Glucose. Cellodextrin + (n-2) H2O <=> (n-2) D-Glucose + Cellobiose (R02887, EC 3.2.1.21). Catalysed by beta-glucosidase: bglX.
Starch <=> Dextrin + Maltose (R02112, EC 3.2.1.1). Catalysed by alpha-amylase: malS (HF677_000720), amyA (HF677_009670).
Maltose => D-Glucose. Maltose + H2O <=> 2 D-Glucose (R00028, EC 3.2.1.20). Catalysed by alpha-glucosidase: malZ (HF677_017955).
Maltose => Maltose 6'-phosphate. Protein N(pi)-phospho-L-histidine + Maltose <=> Protein histidine + Maltose 6'-phosphate (R04111, EC 2.7.1.208). Catalysed by alpha-glucoside PTS system EIICB component: HF677_000070; sugar PTS system EIIA component: crr; maltose/glucose PTS system EIICB component: HF677_007040, HF677_012305.
Maltose 6'-phosphate => D-Glucose + D-Glucose 6-phosphate. H2O + Maltose 6'-phosphate <=> D-Glucose + D-Glucose 6-phosphate (R00838, EC 3.2.1.122). Catalysed by maltose-6'-phosphate glucosidase: HF677_000075.
Maltose => D-Glucose + Amylose. Amylose + n D-Glucose <=> n Maltose (R05196, EC 2.4.1.25). Catalysed by 4-alpha-glucanotransferase: malQ.
Maltodextrin => Maltose. Maltodextrin + H2O <=> Maltose (R11262, EC 3.2.1.1). Catalysed by alpha-amylase: malS, amyA.
Sucrose => D-Glucose + D-Fructose. Sucrose + H2O <=> D-Fructose + D-Glucose (R00801, EC 3.2.1.20). Catalysed by alpha-glucosidase: malZ.
D-Fructose => D-Fructose 6-phosphate. ATP + D-Fructose <=> ADP + D-Fructose 6-phosphate (R00760, EC 2.7.1.4). Catalysed by fructokinase: mak (HF677_017995), HF677_024630.
Sucrose => Sucrose 6-phosphate. Sucrose + Protein N(pi)-phospho-L-histidine <=> Sucrose 6-phosphate + Protein histidine (R00811, EC 2.7.1.211). Catalysed by sucrose PTS system EIIBCA or EIIBC component: HF677_006250.
beta-D-Glucoside => D-Glucose. beta-D-Glucoside + H2O <=> D-Glucose + ROH (R03527, EC 3.2.1.21). Catalysed by beta-glucosidase: bglX.

## Compounds on the reference map, across all species
UDP-glucose; D-Glucose; D-Fructose 6-phosphate; Sucrose; D-Glucose 6-phosphate; D-Fructose; D-Glucose 1-phosphate; Cellobiose; Maltose; Isomaltose; Starch; Dextran; GDP-glucose; ADP-glucose; CDP-glucose; beta-D-Glucose 1-phosphate; alpha,alpha'-Trehalose 6-phosphate; Amylose; Dextrin; Cellulose; beta-D-Glucoside; 1,3-beta-D-Glucan; Cyclomaltodextrin; alpha,alpha-Trehalose; alpha-D-Glucose 1,6-bisphosphate; Levanbiose; Cellodextrin; Maltodextrin; Sucrose 6'-phosphate; Maltose 6'-phosphate; (2,1-beta-D-Fructosyl)n; 6-Phospho-beta-D-glucosyl-(1,4)-D-glucose; 3-Ketosucrose; Levan; 1-alpha-D-[(1->4)-alpha-D-Glucosyl](n-1)-alpha-D-glucopyranoside; Sucrose 6-phosphate; alpha-Maltose 1-phosphate

## Modules complete in this genome
Glycogen degradation, glycogen => glucose-6P (M00855)
Glycogen biosynthesis, glucose-1P => glycogen/starch (M00854)

## Related pathways
Glycolysis / Gluconeogenesis; Mycolic acid biosynthesis; Amino sugar and nucleotide sugar metabolism
